L-arginine biosynthesis in Bradyrhizobium macuxiense

Class: Amino-acid biosynthesis. Proteins placed by automatic annotation (unreviewed entries).

Sub-pathway: N(2)-acetyl-L-ornithine from L-glutamate
Step 1 of 4: amino-acid N-acetyltransferase (EC 2.3.1.1); glutamate N-acetyltransferase (EC 2.3.1.35). Genes: argJ (AS156_08875, A0A109JQE5), argJ (FBZ93_104542, A0A560M0S9)
  L-glutamate + acetyl-CoA = N-acetyl-L-glutamate + CoA + H(+) [RHEA:24292]
  N(2)-acetyl-L-ornithine + L-glutamate = N-acetyl-L-glutamate + L-ornithine [RHEA:15349]
Step 2 of 4: acetylglutamate kinase (EC 2.7.2.8). Genes: argB (AS156_19465, A0A109JF82), argB (FBZ93_108350, A0A560LLL4)
  N-acetyl-L-glutamate + ATP = N-acetyl-L-glutamyl 5-phosphate + ADP [RHEA:14629]
Step 3 of 4: N-acetyl-gamma-glutamyl-phosphate reductase (EC 1.2.1.38). Genes: argC (AS156_00565, A0A120FMS3), argC (FBZ93_101197, A0A560MHP3), argC (FBZ93_101196, A0A560MHQ4)
  N-acetyl-L-glutamate 5-semialdehyde + phosphate + NADP(+) = N-acetyl-L-glutamyl 5-phosphate + NADPH + H(+) [RHEA:21588]
Step 4 of 4: acetylornithine transaminase (EC 2.6.1.11). Genes: argD (AS156_02955, A0A120FQL4), argD (AS156_30765, A0A125QA77), argD (FBZ93_108162, A0A560LSC8), argD (FBZ93_1012, A0A560MH76)
  N(2)-acetyl-L-ornithine + 2-oxoglutarate = N-acetyl-L-glutamate 5-semialdehyde + L-glutamate [RHEA:18049]

Sub-pathway: carbamoyl phosphate from bicarbonate
Step 1 of 1: carbamoyl-phosphate synthase (glutamine-hydrolyzing) (EC 6.3.5.5). Genes: carA (AS156_08445, A0A109JQD2), carA (FBZ93_105387, A0A560LYR0)
  hydrogencarbonate + L-glutamine + 2 ATP + H2O = carbamoyl phosphate + L-glutamate + 2 ADP + phosphate + 2 H(+) [RHEA:18633]
  L-glutamine + H2O = L-glutamate + NH4(+) [RHEA:15889]
Step 1 of 1: carbamoyl-phosphate synthase (glutamine-hydrolyzing) (EC 6.3.5.5); carbamoyl-phosphate synthase (ammonia) (EC 6.3.4.16). Genes: carB (AS156_08415, A0A109JQL3), carB (FBZ93_105378, A0A560LZB0)
  hydrogencarbonate + L-glutamine + 2 ATP + H2O = carbamoyl phosphate + L-glutamate + 2 ADP + phosphate + 2 H(+) [RHEA:18633]
  hydrogencarbonate + NH4(+) + 2 ATP = carbamoyl phosphate + 2 ADP + phosphate + 2 H(+) [RHEA:18029]

Sub-pathway: L-arginine from L-ornithine and carbamoyl phosphate
Step 2 of 3: argininosuccinate synthase (EC 6.3.4.5). Genes: argG (AS156_23295, A0A120FHH0), argG (FBZ93_10426, A0A560LZD2)
  L-citrulline + L-aspartate + ATP = 2-(N(omega)-L-arginino)succinate + AMP + diphosphate + H(+) [RHEA:10932]
Step 3 of 3: argininosuccinate lyase (EC 4.3.2.1). Genes: argH (AS156_07765, A0A109JS21), AS156_07340 (A0A109JS36), AS156_33185 (A0A109K1R3), FBZ93_12723 (A0A560KUI3), argH (FBZ93_1086, A0A560LKM3)
  2-(N(omega)-L-arginino)succinate = fumarate + L-arginine [RHEA:24020]
